Fatty acid degradation - Helicobacter felis
KEGG pathway hfe00071
Organism: Helicobacter felis (Prokaryotes > Bacteria > Campylobacterota > Helicobacter)
The steps and any description are KEGG's general ones. This genome's genes are matched to them by orthology.
Class: Metabolism > Lipid metabolism

Reactions:
- 3-Oxohexanoyl-CoA <=> Butanoyl-CoA + Acetyl-CoA. Acetyl-CoA + Butanoyl-CoA <=> CoA + 3-Oxohexanoyl-CoA (R01177, EC 2.3.1.9). Catalysed by acetyl-CoA C-acetyltransferase: atoB2 (HFELIS_05870).
- Acetoacetyl-CoA <=> Acetyl-CoA. 2 Acetyl-CoA <=> CoA + Acetoacetyl-CoA (R00238, EC 2.3.1.9). Catalysed by acetyl-CoA C-acetyltransferase: atoB2.
